Thiamine diphosphate biosynthesis in Vibrio eleionomae

Class: Cofactor biosynthesis. Proteins placed by automatic annotation (unreviewed entries).

Sub-pathway: 4-methyl-5-(2-phosphoethyl)-thiazole from 5-(2-hydroxyethyl)-4-methylthiazole
Step 1 of 1: hydroxyethylthiazole kinase (EC 2.7.1.50). Genes: thiM (F9817_17610, A0A7X4LN16)
  5-(2-hydroxyethyl)-4-methylthiazole + ATP = 4-methyl-5-(2-phosphooxyethyl)-thiazole + ADP + H(+) [RHEA:24212]

Sub-pathway: thiamine diphosphate from thiamine phosphate
Step 1 of 1: thiamine-phosphate kinase (EC 2.7.4.16). Genes: thiL (F9817_00445, A0A7X4RSZ4)
  thiamine phosphate + ATP = thiamine diphosphate + ADP [RHEA:15913]

Not placed at a step:
Member: tRNA uracil 4-sulfurtransferase (EC 2.8.1.4). Genes: thiI (F9817_09920, A0A7X4LKL3)
  [ThiI sulfur-carrier protein]-S-sulfanyl-L-cysteine + a uridine in tRNA + 2 reduced [2Fe-2S]-[ferredoxin] + ATP + H(+) = [ThiI sulfur-carrier protein]-L-cysteine + a 4-thiouridine in tRNA + 2 oxidized [2Fe-2S]-[ferredoxin] + AMP + diphosphate [RHEA:24176]
  [ThiS sulfur-carrier protein]-C-terminal Gly-Gly-AMP + S-sulfanyl-L-cysteinyl-[cysteine desulfurase] + AH2 = [ThiS sulfur-carrier protein]-C-terminal-Gly-aminoethanethioate + L-cysteinyl-[cysteine desulfurase] + A + AMP + 2 H(+) [RHEA:43340]
Member: phosphomethylpyrimidine synthase (EC 4.1.99.17). Genes: thiC (F9817_04530, A0A7X4LIX3)
  5-amino-1-(5-phospho-beta-D-ribosyl)imidazole + S-adenosyl-L-methionine = 4-amino-2-methyl-5-(phosphooxymethyl)pyrimidine + CO + 5'-deoxyadenosine + formate + L-methionine + 3 H(+) [RHEA:24840]
Member: thiazole synthase (EC 2.8.1.10). Genes: thiG (F9817_04510, A0A7X4LIW5)
  [ThiS sulfur-carrier protein]-C-terminal-Gly-aminoethanethioate + 2-iminoacetate + 1-deoxy-D-xylulose 5-phosphate = [ThiS sulfur-carrier protein]-C-terminal Gly-Gly + 2-[(2R,5Z)-2-carboxy-4-methylthiazol-5(2H)-ylidene]ethyl phosphate + 2 H2O + H(+) [RHEA:26297]
Other members. Genes: thiD (F9817_17605, A0A7X4LNZ7)
